# MAPK signaling pathway - Chlamydotis macqueenii (Macqueen's bustard)
KEGG pathway cmac04010
Organism: Chlamydotis macqueenii (Macqueen's bustard) (Eukaryotes > Animals > Birds > other Neoaves)
Derived from the reference map by orthology, which does not show that the pathway is active here.
Class: Environmental Information Processing > Signal transduction

The mitogen-activated protein kinase (MAPK) cascade is a highly conserved module that is involved in various cellular functions, including cell proliferation, differentiation and migration. Mammals express at least four distinctly regulated groups of MAPKs, extracellular signal-related kinases (ERK)-1/2, Jun amino-terminal kinases (JNK1/2/3), p38 proteins (p38alpha/beta/gamma/delta) and ERK5, that are activated by specific MAPKKs: MEK1/2 for ERK1/2, MKK3/6 for the p38, MKK4/7 (JNKK1/2) for the JNKs, and MEK5 for ERK5. Each MAPKK, however, can be activated by more than one MAPKKK, increasing the complexity and diversity of MAPK signalling. Presumably each MAPKKK confers responsiveness to distinct stimuli. For example, activation of ERK1/2 by growth factors depends on the MAPKKK c-Raf, but other MAPKKKs may activate ERK1/2 in response to pro-inflammatory stimuli.

Interactions and regulation (reference wiring, genes placed by orthology)
  3',5'-Cyclic AMP activates RAPGEF2 and PRKACB.
  RAPGEF2 activates HRAS group (HRAS, KRAS, NRAS, RRAS2, MRAS).
  HRAS group activates BRAF and RAF1.
  HRAS group is linked to MAP3K1 (relation type not given).
  RAF1 phosphorylates MAP2K1 and MAP2K2.
  MAP2K2 phosphorylates MAPK1.
  MAPK1 binds LAMTOR3.
  MAPK1 phosphorylates MAPT, STMN1, PLA2G4F group (PLA2G4F, PLA2G4A, 104479676 [PLA2G4], 104479677 [PLA2G4], 104479783 [PLA2G4], 104487005 [PLA2G4], 104487006 [PLA2G4], 104477947 [PLA2G4], 104477948 [PLA2G4]), MKNK1, RPS6KA3 group (RPS6KA3, RPS6KA6, RPS6KA2, RPS6KA1) and ELK4.
  LAMTOR3 binds MAP2K1 and MAP2K2.
  MAP2K1 phosphorylates MAPK1.
  RPS6KA3 group phosphorylates ATF4.
  MKNK1 phosphorylates ATF4.
  BRAF phosphorylates MAP2K1 and MAP2K2.
  MAP3K1 phosphorylates CHUK/IKBKB, MAP2K4, MAP2K1 and MAP2K2.
  CHUK/IKBKB acts indirectly on NFKB1.
  MAP2K4 binds MAPK8IP3, CRKL/CRK and ARRB1.
  MAP2K4 phosphorylates MAPK9/MAPK10/MAPK8.
  MAPK8IP3 binds MAP3K1.
  MAPK9/MAPK10/MAPK8 binds MAPK8IP3 and CRKL/CRK.
  MAPK9/MAPK10/MAPK8 phosphorylates JUN.
  MAPK9/MAPK10/MAPK8 inhibits NFATC1 and NFATC3 by phosphorylation.
  PRKACB phosphorylates RAP1B/104485325 [RAP1A].
  RAP1B/104485325 [RAP1A] activates BRAF.
  Diacylglycerol activates PRKCA and PRKACB.
  PRKCA phosphorylates HRAS group and RAF1.
  CACNA1C group (CACNA1C, CACNA1D, CACNA1E, CACNA1G, CACNA1H, CACNA1I, CACNA1S, CACNA2D1, CACNA2D3, CACNA2D4, CACNB2, CACNB4, CACNG1, CACNG4, CACNG5, 104482992 [CACNA1B]) is linked to RASGRP1/RASGRP3 via Calcium cation.
  RASGRP1/RASGRP3 activates HRAS group.
  EGF group (EGF, EREG, AREG, FGF1, FGF2, FGF18, FGF6, FGF9, FGF20, FGF7, FGF16, FGF3, FGF5, FGF8, FGF19, FGF23, NGF, BDNF, NTF3, INS, IGF1, PDGFA, PDGFB, PDGFD, PDGFC, CSF1, KITLG, VEGFA, VEGFD, VEGFC, HGF, ANGPT2, EFNA5, GDNF, 104480634 [FGF]) activates FGFR2 group (FGFR2, FGFR3, FGFR4, INSR, IGF1R, PDGFRA, PDGFRB, CSF1R, KIT, FLT3, FLT1, FLT4, KDR, MET, TEK, RET, 104481337 [NTRK2], 104477618 [FLT1]).
  GNA12/GNG12 activates RASA2.
  RASA2 inhibits HRAS group.
  SOS2 binds GRB2.
  SOS2 activates HRAS group.
  GRB2 binds FGFR2 group.
  NF1 inhibits HRAS group.
  RASA1 inhibits HRAS group.
  PTPN5/PTPN7/DUSP3 inhibits MAPK1 by dephosphorylation.
  DUSP1 group (DUSP1, DUSP4, DUSP16, DUSP5, DUSP7, DUSP6, DUSP10) inhibits MAPK1 by dephosphorylation.
  HSPA8 inhibits MAPK9/MAPK10/MAPK8.
  PPP3CC group (PPP3CC, PPP3CA, PPP3CB, PPP3R1) dephosphorylates NFATC1 and NFATC3.
  SRF binds ELK4.
  RAC1 group (RAC1, CDC42, RAC2, RAC3) activates MAP3K1 and PAK1/PAK2.
  PAK1/PAK2 phosphorylates MAP3K2/MAP3K3/104487253 [MAP3K3].
  NRK/MAP4K4 phosphorylates MAP3K1.
  MAP3K8 phosphorylates MAP3K14, CHUK/IKBKB, MAP2K1 and MAP2K2.
  MAP3K14 acts indirectly on NFKB1.
  MAP3K14 phosphorylates CHUK/IKBKB.
  PPM1A inhibits MAP2K3, MAP2K6 and MAP2K4 by dephosphorylation.
  MAP2K6 phosphorylates MAPK13 group (MAPK13, MAPK14, MAPK11, MAPK12).
  MAPK13 group phosphorylates ATF2, ELK4, MEF2C, MAPKAPK5, MAPKAPK3 and RPS6KA5.
  RPS6KA5 phosphorylates ATF4.
  MAPKAPK3 phosphorylates ATF4.
  MAP2K3 phosphorylates MAPK13 group.
  MAPK8IP1 binds MAPK9/MAPK10/MAPK8.
  DUSP4 group (DUSP4, DUSP16, DUSP5, DUSP7, DUSP10) inhibits MAPK9/MAPK10/MAPK8 and MAPK13 group by dephosphorylation.
  MECOM inhibits MAPK9/MAPK10/MAPK8.
  104482028 [IL1B] activates IL1RAP/104473405 [IL1R1].
  IL1RAP/104473405 [IL1R1] activates MYD88.
  MYD88 activates IRAK4.
  IRAK4 indirectly activates TRAF6.
  TRAF6 binds TAB1.
  TAB1 activates MAP3K7.
  MAP3K7 phosphorylates MAP3K14, CHUK/IKBKB, MAP2K3, MAP2K6 and NLK.
  FASLG activates FAS.
  TGFB2/TGFB3 activates TGFBR2/TGFBR1/104478544 [TGFBR2].
  Lipopolysaccharide activates CD14.
  CD14 acts indirectly on TAB1.
  TNFRSF1A is linked to TRADD (relation type not given).
  TRADD activates TRAF2.
  TRADD indirectly activates CASP3.
  CASP3 activates STK4, PAK1/PAK2 and MAP3K1.
  TRAF2 activates MAP3K5, MAP3K1 and TAB1.
  MAP3K5 phosphorylates MAP2K3 and MAP2K6.
  AKT1/AKT3 inhibits MAP3K5 and MAP2K4 by phosphorylation.
  PTPN5/PTPN7/DUSP3 inhibits MAPK9/MAPK10/MAPK8 and MAPK13 group by dephosphorylation.
  GADD45B/GADD45G activates MAP3K4.
  MAP3K4 activates MAP2K3 and MAP2K6 by phosphorylation.
  TAB2 binds TRAF6.
  TAB2 activates MAP3K7.
  TAOK1/TAOK3/104478587 [TAO] activates MAP2K3 and MAP2K6 by phosphorylation.
  PPM1B inhibits MAP3K7 by dephosphorylation.

Genes
  104482992: voltage-dependent N-type calcium channel subunit alpha-1B-like [K04849]
  CACNA1C (104487032): voltage-dependent L-type calcium channel subunit alpha-1C [K04850]
  CACNA1D (104482547): LOW QUALITY PROTEIN: voltage-dependent L-type calcium channel subunit alpha-1D [K04851]
  CACNA1E (104477589): voltage-dependent R-type calcium channel subunit alpha-1E [K04852]
  CACNA1G (104487021): voltage-dependent T-type calcium channel subunit alpha-1G [K04854]
  CACNA1H (104482868): voltage-dependent T-type calcium channel subunit alpha-1H [K04855]
  CACNA1I (104477078): voltage-dependent T-type calcium channel subunit alpha-1I [K04856]
  CACNA1S (104478656): voltage-dependent L-type calcium channel subunit alpha-1S [K04857]
  CACNA2D1 (104486589): voltage-dependent calcium channel subunit alpha-2/delta-1 [K04858]
  CACNA2D3 (104480524): voltage-dependent calcium channel subunit alpha-2/delta-3 [K04860]
  CACNA2D4 (104487643): voltage-dependent calcium channel subunit alpha-2/delta-4 [K04861]
  CACNB2 (104484209): voltage-dependent L-type calcium channel subunit beta-2 [K04863]
  CACNB4 (104478541): LOW QUALITY PROTEIN: voltage-dependent L-type calcium channel subunit beta-4-like [K04865]
  CACNG1 (104483490): voltage-dependent calcium channel gamma-1 subunit [K04866]
  CACNG4 (104483491): voltage-dependent calcium channel gamma-4 subunit [K04869]
  CACNG5 (104477389): voltage-dependent calcium channel gamma-5 subunit [K04870]
  PRKACB (104474549): cAMP-dependent protein kinase catalytic subunit beta [K04345; EC 2.7.11.11]
  PRKCA (104477497): protein kinase C alpha type [K02677; EC 2.7.11.13]
  GNA12 (104475831): LOW QUALITY PROTEIN: guanine nucleotide-binding protein subunit alpha-12 [K04346]
  GNG12 (104479325): guanine nucleotide-binding protein G(I)/G(S)/G(O) subunit gamma-12 [K04347]
  PPP3CC (104485953): serine/threonine-protein phosphatase 2B catalytic subunit gamma isoform [K04348; EC 3.1.3.16]
  PPP3CA (104474009): serine/threonine-protein phosphatase 2B catalytic subunit alpha isoform [K04348; EC 3.1.3.16]
  PPP3CB (104482876): serine/threonine-protein phosphatase 2B catalytic subunit beta isoform isoform X1 [K04348; EC 3.1.3.16]
  PPP3R1 (104479993): calcineurin subunit B type 1 [K06268]
  RASGRP1 (104485396): RAS guanyl-releasing protein 1 [K04350]
  RASGRP3 (104473755): ras guanyl-releasing protein 3 [K12362]
  RAPGEF2 (104480251): rap guanine nucleotide exchange factor 2 [K08018]
  NF1 (104484610): neurofibromin [K08052]
  RASA1 (104486692): ras GTPase-activating protein 1-like [K04352]
  RASA2 (104485395): LOW QUALITY PROTEIN: ras GTPase-activating protein 2 [K08053]
  104485325: ras-related protein Rap-1A [K04353]
  RAP1B (104474756): ras-related protein Rap-1b [K07836]
  EGF (104484067): LOW QUALITY PROTEIN: pro-epidermal growth factor [K04357]
  EREG (104478227): proepiregulin-like [K09784]
  AREG (104483569): LOW QUALITY PROTEIN: amphiregulin [K09782]
  FGF1 (104476880): fibroblast growth factor 1 isoform X1 [K18496]
  FGF2 (104480529): fibroblast growth factor 2 [K18497]
  FGF18 (104478936): fibroblast growth factor 18 [K04358]
  FGF6 (104472979): fibroblast growth factor 6 [K04358]
  FGF9 (104475253): fibroblast growth factor 9 [K04358]
  FGF20 (104479986): fibroblast growth factor 20 [K04358]
  104480634: fibroblast growth factor 10-like [K04358]
  FGF7 (104481171): fibroblast growth factor 7 [K04358]
  FGF16 (104481649): fibroblast growth factor 16-like [K04358]
  FGF3 (104481855): fibroblast growth factor 3 [K04358]
  FGF5 (104477576): fibroblast growth factor 5-like [K04358]
  FGF8 (104482446): fibroblast growth factor 8 [K04358]
  FGF19 (104480126): fibroblast growth factor 19 [K22603]
  FGF23 (104473654): fibroblast growth factor 23 [K22428]
  NGF (104483239): beta-nerve growth factor [K02582]
  BDNF (104475611): brain-derived neurotrophic factor [K04355]
  NTF3 (104478497): neurotrophin-3 [K04356]
  INS (104484558): insulin [K04526]
  IGF1 (104477534): insulin-like growth factor I [K05459]
  PDGFA (104477662): platelet-derived growth factor subunit A-like [K04359]
  PDGFB (104482122): platelet-derived growth factor subunit B [K17386]
  PDGFD (104479793): LOW QUALITY PROTEIN: platelet-derived growth factor D [K05450]
  PDGFC (104481214): platelet-derived growth factor C [K05450]
  CSF1 (104477927): macrophage colony-stimulating factor 1 [K05453]
  KITLG (104479113): kit ligand [K05461]
  VEGFA (104483226): vascular endothelial growth factor A [K05448]
  VEGFD (104475744): vascular endothelial growth factor D [K05449]
  VEGFC (104482607): vascular endothelial growth factor C [K05449]
  HGF (104480767): hepatocyte growth factor [K05460]
  ANGPT2 (104484211): angiopoietin-2 [K05466]
  EFNA5 (104480434): uncharacterized protein LOC104480434 [K05462]
  GDNF (104482838): glial cell line-derived neurotrophic factor isoform X1 [K05452]
  FGFR2 (104486314): LOW QUALITY PROTEIN: fibroblast growth factor receptor 2 [K05093; EC 2.7.10.1]
  FGFR3 (104487232): fibroblast growth factor receptor 3 [K05094; EC 2.7.10.1]
  FGFR4 (104482652): LOW QUALITY PROTEIN: fibroblast growth factor receptor 4-like [K05095; EC 2.7.10.1]
  104481337: BDNF/NT-3 growth factors receptor [K04360; EC 2.7.10.1]
  INSR (104478591): LOW QUALITY PROTEIN: insulin receptor-like [K04527; EC 2.7.10.1]
  IGF1R (104485700): insulin-like growth factor 1 receptor [K05087; EC 2.7.10.1]
  PDGFRA (104485376): platelet-derived growth factor receptor alpha [K04363; EC 2.7.10.1]
  PDGFRB (104479936): platelet-derived growth factor receptor beta [K05089; EC 2.7.10.1]
  CSF1R (104479937): macrophage colony-stimulating factor 1 receptor [K05090; EC 2.7.10.1]
  KIT (104480516): mast/stem cell growth factor receptor Kit [K05091; EC 2.7.10.1]
  FLT3 (104473346): receptor-type tyrosine-protein kinase FLT3 [K05092; EC 2.7.10.1]
  104477618: vascular endothelial growth factor receptor kdr-like [K05096; EC 2.7.10.1]
  FLT1 (104487718): LOW QUALITY PROTEIN: vascular endothelial growth factor receptor 1-like [K05096; EC 2.7.10.1]
  FLT4 (104473483): vascular endothelial growth factor receptor 3 [K05097; EC 2.7.10.1]
  KDR (104484700): LOW QUALITY PROTEIN: vascular endothelial growth factor receptor 2 [K05098; EC 2.7.10.1]
  MET (104479811): hepatocyte growth factor receptor [K05099; EC 2.7.10.1]
  TEK (104481822): LOW QUALITY PROTEIN: angiopoietin-1 receptor [K05121; EC 2.7.10.1]
  RET (104479784): proto-oncogene tyrosine-protein kinase receptor Ret [K05126; EC 2.7.10.1]
  GRB2 (104478493): growth factor receptor-bound protein 2 [K04364]
  SOS2 (104481790): son of sevenless homolog 2 [K03099]
  HRAS (104487373): GTPase HRas [K02833]
  KRAS (104475393): GTPase KRas isoform X1 [K07827]
  NRAS (104480086): GTPase NRas [K07828]
  RRAS2 (104485553): ras-related protein R-Ras2 [K07830]
  MRAS (104477878): ras-related protein M-Ras [K07831]
  BRAF (104479333): serine/threonine-protein kinase B-raf [K04365; EC 2.7.11.1]
  RAF1 (104477214): RAF proto-oncogene serine/threonine-protein kinase isoform X1 [K04366; EC 2.7.11.1]
  MAP2K1 (104484433): dual specificity mitogen-activated protein kinase kinase 1 [K04368; EC 2.7.12.2]
  MAP2K2 (104480033): dual specificity mitogen-activated protein kinase kinase 2 [K04369; EC 2.7.12.2]
  LAMTOR3 (104474865): ragulator complex protein LAMTOR3 [K04370]
  MAPK1 (104486553): mitogen-activated protein kinase 1 [K04371; EC 2.7.11.24]
  MKNK1 (104475729): MAP kinase-interacting serine/threonine-protein kinase 1 [K04372; EC 2.7.11.1]
  RPS6KA3 (104483249): ribosomal protein S6 kinase alpha-3 isoform X1 [K04373; EC 2.7.11.1]
  RPS6KA6 (104484420): ribosomal protein S6 kinase alpha-6 [K04373; EC 2.7.11.1]
  RPS6KA2 (104475913): ribosomal protein S6 kinase alpha-2 [K04373; EC 2.7.11.1]
  RPS6KA1 (104481692): LOW QUALITY PROTEIN: ribosomal protein S6 kinase alpha-1 [K04373; EC 2.7.11.1]
  ATF4 (104478786): cyclic AMP-dependent transcription factor ATF-4 [K04374]
  ELK4 (104476239): ETS domain-containing protein Elk-4 isoform X1 [K04376]
  SRF (104480517): serum response factor [K04378]
  MAPT (104477375): microtubule-associated protein tau-like [K04380]
  STMN1 (104476809): stathmin [K04381]
  PLA2G4F (104478126): cytosolic phospholipase A2 zeta [K16342; EC 3.1.1.4]
  104479676: cytosolic phospholipase A2 epsilon-like [K16342; EC 3.1.1.4]
  104479677: cytosolic phospholipase A2 epsilon-like [K16342; EC 3.1.1.4]
  104479783: cytosolic phospholipase A2 beta-like [K16342; EC 3.1.1.4]
  PLA2G4A (104486295): cytosolic phospholipase A2 [K16342; EC 3.1.1.4]
  104487005: cytosolic phospholipase A2 epsilon-like [K16342; EC 3.1.1.4]
  104487006: cytosolic phospholipase A2 epsilon-like [K16342; EC 3.1.1.4]
  104477947: cytosolic phospholipase A2 epsilon-like [K16342; EC 3.1.1.4]
  104477948: cytosolic phospholipase A2 epsilon-like [K16342; EC 3.1.1.4]
  104482028: LOW QUALITY PROTEIN: interleukin-1 beta-like [K04519]
  TGFB2 (104483848): transforming growth factor beta-2 [K13376]
  TGFB3 (104482520): transforming growth factor beta-3 [K13377]
  TNFRSF1A (104479955): tumor necrosis factor receptor superfamily member 1A-like [K03158]
  104473405: interleukin-1 receptor type 1-like [K04386]
  IL1RAP (104480365): interleukin-1 receptor accessory protein [K04723]
  TGFBR1 (104484193): TGF-beta receptor type-1 [K04674; EC 2.7.11.30]
  104478544: TGF-beta receptor type-2-like [K04388; EC 2.7.11.30]
  TGFBR2 (104477160): TGF-beta receptor type-2 [K04388; EC 2.7.11.30]
  FASLG (104477426): tumor necrosis factor ligand superfamily member 6 [K04389]
  FAS (104476724): tumor necrosis factor receptor superfamily member 6 [K04390]
  CD14 (104479316): LOW QUALITY PROTEIN: monocyte differentiation antigen CD14 [K04391]
  RAC1 (104478734): ras-related C3 botulinum toxin substrate 1 [K04392]
  RAC2 (104477102): ras-related C3 botulinum toxin substrate 2 [K07860]
  RAC3 (104475947): ras-related C3 botulinum toxin substrate 3 [K07861]
  CDC42 (104476901): cell division control protein 42 homolog isoform X1 [K04393]
  TRADD (104484025): tumor necrosis factor receptor type 1-associated DEATH domain protein [K03171]
  CASP3 (104485519): caspase-3 [K02187; EC 3.4.22.56]
  TRAF2 (104475837): TNF receptor-associated factor 2 [K03173; EC 2.3.2.27]
  MYD88 (104487033): myeloid differentiation primary response protein MyD88 [K04729]
  IRAK4 (104473787): interleukin-1 receptor-associated kinase 4 [K04733; EC 2.7.11.1]
  TRAF6 (104480420): TNF receptor-associated factor 6 [K03175; EC 2.3.2.27]
  GADD45B (104474687): growth arrest and DNA damage-inducible protein GADD45 beta [K04402]
  GADD45G (104487556): growth arrest and DNA damage-inducible protein GADD45 gamma [K04402]
  TAB1 (104478097): TGF-beta-activated kinase 1 and MAP3K7-binding protein 1 [K04403]
  TAB2 (104484103): TGF-beta-activated kinase 1 and MAP3K7-binding protein 2 [K04404]
  NRK (104476145): mitogen-activated protein kinase kinase kinase kinase 4-like [K04407; EC 2.7.11.1]
  MAP4K4 (104486696): mitogen-activated protein kinase kinase kinase kinase 4 [K04407; EC 2.7.11.1]
  PAK1 (104480440): serine/threonine-protein kinase PAK 1 [K04409; EC 2.7.11.1]
  PAK2 (104472916): serine/threonine-protein kinase PAK 2 [K04410; EC 2.7.11.1]
  STK4 (104487282): serine/threonine-protein kinase 4 [K04411]
  MAP3K8 (104478361): mitogen-activated protein kinase kinase kinase 8 [K04415; EC 2.7.11.25]
  MAP3K1 (104486221): mitogen-activated protein kinase kinase kinase 1 [K04416; EC 2.7.11.25]
  MAP3K2 (104479327): mitogen-activated protein kinase kinase kinase 2 [K04420; EC 2.7.11.25]
  MAP3K3 (104485993): mitogen-activated protein kinase kinase kinase 3 isoform X1 [K04421; EC 2.7.11.25]
  104487253: mitogen-activated protein kinase kinase kinase 3-like [K04421; EC 2.7.11.25]
  MAP3K9 (104483201): mitogen-activated protein kinase kinase kinase 9 [K04417; EC 2.7.11.25]
  MAP3K21 (104487356): mitogen-activated protein kinase kinase kinase MLK4 [K17534; EC 2.7.11.25]
  MAP3K13 (104477127): mitogen-activated protein kinase kinase kinase 13 [K04422; EC 2.7.11.25]
  MAP3K5 (104484632): LOW QUALITY PROTEIN: mitogen-activated protein kinase kinase kinase 5-like [K04426; EC 2.7.11.25]
  MAP3K7 (104482240): mitogen-activated protein kinase kinase kinase 7 isoform X1 [K04427; EC 2.7.11.25]
  MAP3K4 (104479593): mitogen-activated protein kinase kinase kinase 4 [K04428; EC 2.7.11.25]
  104478587: serine/threonine-protein kinase TAO3 [K04429; EC 2.7.11.1]
  TAOK1 (104481075): serine/threonine-protein kinase TAO1 [K04429; EC 2.7.11.1]
  TAOK3 (104487044): serine/threonine-protein kinase TAO3-like [K04429; EC 2.7.11.1]
  MAP2K4 (104478299): LOW QUALITY PROTEIN: dual specificity mitogen-activated protein kinase kinase 4-like [K04430; EC 2.7.12.2]
  MAP2K3 (104482374): dual specificity mitogen-activated protein kinase kinase 3 [K04432; EC 2.7.12.2]
  MAP2K6 (104476633): dual specificity mitogen-activated protein kinase kinase 6 [K04433; EC 2.7.12.2]
  MAPK8IP1 (104478554): C-Jun-amino-terminal kinase-interacting protein 1 [K04434]
  MAPK8IP3 (104473094): C-Jun-amino-terminal kinase-interacting protein 3 [K04436]
  CRKL (104480072): crk-like protein [K04438]
  CRK (104475944): LOW QUALITY PROTEIN: adapter molecule crk-like [K04438]
  ARRB1 (104480682): LOW QUALITY PROTEIN: beta-arrestin-1-like [K04439]
  MAPK9 (104483661): mitogen-activated protein kinase 9 isoform X1 [K04440; EC 2.7.11.24]
  MAPK10 (104476736): mitogen-activated protein kinase 10 [K04440; EC 2.7.11.24]
  MAPK8 (104482156): mitogen-activated protein kinase 8 isoform X1 [K04440; EC 2.7.11.24]
  MAPK13 (104484690): mitogen-activated protein kinase 13 isoform X1 [K04441; EC 2.7.11.24]
  MAPK14 (104484691): mitogen-activated protein kinase 14 [K04441; EC 2.7.11.24]
  MAPK11 (104476042): mitogen-activated protein kinase 11 [K04441; EC 2.7.11.24]
  MAPK12 (104481863): mitogen-activated protein kinase 12 [K04441; EC 2.7.11.24]
  MAPKAPK5 (104477257): MAP kinase-activated protein kinase 5 isoform X1 [K04442; EC 2.7.11.1]
  MAPKAPK3 (104486084): MAP kinase-activated protein kinase 3 [K04444; EC 2.7.11.1]
  RPS6KA5 (104474108): ribosomal protein S6 kinase alpha-5 [K04445; EC 2.7.11.1]
  NFATC1 (104479013): nuclear factor of activated T-cells, cytoplasmic 1 [K04446]
  NFATC3 (104474545): LOW QUALITY PROTEIN: nuclear factor of activated T-cells, cytoplasmic 3-like [K17333]
  JUN (104478878): LOW QUALITY PROTEIN: transcription factor jun-D [K04448]
  ATF2 (104476630): cyclic AMP-dependent transcription factor ATF-2 isoform X1 [K04450]
  MEF2C (104487157): myocyte-specific enhancer factor 2C [K04454]
  AKT1 (104485389): RAC-alpha serine/threonine-protein kinase [K04456; EC 2.7.11.1]
  AKT3 (104481650): RAC-gamma serine/threonine-protein kinase isoform X1 [K04456; EC 2.7.11.1]
  PPM1A (104478304): protein phosphatase 1A [K04457; EC 3.1.3.16]
  PTPN5 (104480756): tyrosine-protein phosphatase non-receptor type 5 [K18018; EC 3.1.3.48]
  PTPN7 (104482109): tyrosine-protein phosphatase non-receptor type 7 [K18019; EC 3.1.3.48]
  DUSP1 (104485259): dual specificity protein phosphatase 1 [K21278; EC 3.1.3.16, 3.1.3.48]
  DUSP4 (104479077): LOW QUALITY PROTEIN: dual specificity protein phosphatase 4 [K04459; EC 3.1.3.16, 3.1.3.48]
  DUSP16 (104480396): LOW QUALITY PROTEIN: dual specificity protein phosphatase 16 [K04459; EC 3.1.3.16, 3.1.3.48]
  DUSP5 (104476704): dual specificity protein phosphatase 5 [K04459; EC 3.1.3.16, 3.1.3.48]
  DUSP7 (104477222): dual specificity protein phosphatase 7 [K04459; EC 3.1.3.16, 3.1.3.48]
  DUSP6 (104485071): dual specificity protein phosphatase 6 [K21946; EC 3.1.3.16, 3.1.3.48]
  DUSP10 (104483485): dual specificity protein phosphatase 10 [K20216; EC 3.1.3.16, 3.1.3.48]
  DUSP3 (104475396): dual specificity protein phosphatase 3 [K17614; EC 3.1.3.16, 3.1.3.48]
  PPM1B (104475164): protein phosphatase 1B [K04461; EC 3.1.3.16]
  HSPA8 (104473763): heat shock cognate 71 kDa protein isoform X1 [K03283]
  MECOM (104482501): MDS1 and EVI1 complex locus protein EVI1 isoform X1 [K04462; EC 2.1.1.367]
  MAP2K5 (104485723): dual specificity mitogen-activated protein kinase kinase 5 [K04463; EC 2.7.12.2]
  MAP3K14 (104478148): LOW QUALITY PROTEIN: mitogen-activated protein kinase kinase kinase 14 [K04466; EC 2.7.11.25]
  CHUK (104482587): inhibitor of nuclear factor kappa-B kinase subunit alpha [K04467; EC 2.7.11.10]
  IKBKB (104484702): inhibitor of nuclear factor kappa-B kinase subunit beta [K07209; EC 2.7.11.10]
  NLK (104482234): serine/threonine-protein kinase NLK [K04468; EC 2.7.11.24]
  NFKB1 (104473653): LOW QUALITY PROTEIN: nuclear factor NF-kappa-B p105 subunit [K02580]

Compounds on the reference map, across all species
Calcium cation; Diacylglycerol; Lipopolysaccharide; 3',5'-Cyclic AMP; D-myo-Inositol 1,4,5-trisphosphate

Related pathways
  Phosphatidylinositol signaling system; Cell cycle; p53 signaling pathway; Apoptosis; Wnt signaling pathway
